DNA Damage Bypass

Organism: Bos taurus
Source: Reactome R-BTA-73893; GO: translesion synthesis (GO:0019985)

Inferred computationally, by protein orthology, from the curated human pathway; names of forms and residue numbers follow that pathway's proteins.

Evidence (PubMed): 25038291, 21605556, 10925197, 11595180, 12800216, 19225445

Part of: DNA Repair
Contains the pathways:
- Recognition of DNA damage by PCNA-containing replication complex
- Translesion synthesis by Y family DNA polymerases bypasses lesions on DNA template

Participating genes (sub-pathways included) (46): A0A3Q1LNF8, CUL4A, CUL4B, DDB1, DTL, ISG15, NPLOC4, PCLAF, PCNA, POLD1, POLD2, POLD3, POLD4, POLE, POLE2, POLE3, POLE4, POLH, POLI, POLK, RAD18, RCHY1, REV1, REV3L, RFC1, RFC2, RFC3, RFC4, RFC5, RPA1, RPA2, RPA3, RPS27A, SPRTN, TRIM25, UBA52, UBA7, UBB, UBC, UBE2B, UBE2L6, UFD1, USP1, USP43, VCP, WDR48